Cell wall organisation > pectin > rhamnogalacturonan I > modification and degradation > alpha-L-arabinofuranosidase activities > bifunctional alpha-L-arabinofuranosidase and beta-D-xylosidase (ASD)
Zea mays, MapMan bin assignment (MapMan store resource 537)

Identifier: 21.3.2.2.4.1
Parent bin: Cell wall organisation > pectin > rhamnogalacturonan I > modification and degradation > alpha-L-arabinofuranosidase activities

Genes assigned to this bin (6):
LOC100193890, Zm00001d004462, LOC103634588, LOC100193089, LOC100282597, LOC103652835
